Glyoxylate and dicarboxylate metabolism - Bacillus kandeliae
KEGG pathway bkn00630
Organism: Bacillus kandeliae (Prokaryotes > Bacteria > Bacilli > Bacillus)
Projected from a reference pathway through KEGG orthologs, so not all of it need apply to this organism.
Only part of this genome's gene assignments is listed here.
Class: Metabolism > Carbohydrate metabolism

Glyoxylate cycle (module M00012, complete in this genome)
1. Acetyl-CoA + Oxaloacetate <=> Citrate. Citrate + CoA <=> Acetyl-CoA + H2O + Oxaloacetate (R00351, EC 2.3.3.5). Catalysed by 2-methylcitrate synthase: citZ (WDJ61_13585).
2. Citrate <=> cis-Aconitate. Citrate <=> cis-Aconitate + H2O (R01325, EC 4.2.1.3). Catalysed by aconitate hydratase A / 2-methylisocitrate dehydratase: acnA (WDJ61_07610).
3. cis-Aconitate <=> Isocitrate. Isocitrate <=> cis-Aconitate + H2O (R01900, EC 4.2.1.3). Catalysed by aconitate hydratase A / 2-methylisocitrate dehydratase: acnA.
4. Isocitrate => Glyoxylate. Isocitrate <=> Succinate + Glyoxylate (R00479, EC 4.1.3.1). Catalysed by isocitrate/methylisocitrate lyase: aceA (WDJ61_02760).
5. Acetyl-CoA + Glyoxylate <=> (S)-Malate. (S)-Malate + CoA <=> Acetyl-CoA + H2O + Glyoxylate (R00472, EC 2.3.3.9). Catalysed by malate synthase: aceB (WDJ61_02755).
6. (S)-Malate <=> Oxaloacetate. (S)-Malate + NAD+ <=> Oxaloacetate + NADH + H+ (R00342, EC 1.1.1.37). Catalysed by malate dehydrogenase: mdh (WDJ61_13575).

Further reactions
  Acetoacetyl-CoA => (R)-3-Hydroxybutanoyl-CoA. (R)-3-Hydroxybutanoyl-CoA + NADP+ <=> Acetoacetyl-CoA + NADPH + H+ (R01977, EC 1.1.1.36). Catalysed by acetoacetyl-CoA reductase: fabG (WDJ61_13725).
  (2S)-Ethylmalonyl-CoA <=> (2R)-Ethylmalonyl-CoA (R09979, EC 5.1.99.1). Catalysed by methylmalonyl-CoA/ethylmalonyl-CoA epimerase: mce (WDJ61_11890).
  (S)-Methylmalonyl-CoA => (R)-Methylmalonyl-CoA. (R)-Methylmalonyl-CoA <=> (S)-Methylmalonyl-CoA (R02765, EC 5.1.99.1). Catalysed by methylmalonyl-CoA/ethylmalonyl-CoA epimerase: mce.
  Glyoxylate + L-Glutamate => 2-Oxoglutarate + Glycine. Glycine + 2-Oxoglutarate <=> Glyoxylate + L-Glutamate (R00372, EC 2.6.1.44). Catalysed by alanine-glyoxylate transaminase / serine-glyoxylate transaminase / serine-pyruvate transaminase: WDJ61_08025.
  Glyoxylate => Glycine. L-Alanine + Glyoxylate <=> Pyruvate + Glycine (R00369, EC 2.6.1.44). Catalysed by alanine-glyoxylate transaminase / serine-glyoxylate transaminase / serine-pyruvate transaminase: WDJ61_08025.
  Glycine => L-Serine. 5,10-Methylenetetrahydrofolate + Glycine + H2O <=> Tetrahydrofolate + L-Serine (R00945, EC 2.1.2.1). Catalysed by glycine hydroxymethyltransferase: glyA (WDJ61_17275).
  L-Serine + Glyoxylate <=> Hydroxypyruvate + Glycine (R00588, EC 2.6.1.45). Catalysed by alanine-glyoxylate transaminase / serine-glyoxylate transaminase / serine-pyruvate transaminase: WDJ61_08025.
  Glycine => Ammonia. Glycine + Tetrahydrofolate + NAD+ <=> 5,10-Methylenetetrahydrofolate + Ammonia + CO2 + NADH + H+ (R01221, EC 1.4.1.27). Catalysed by glycine cleavage system P protein (glycine dehydrogenase) subunit 1: gcvPA (WDJ61_12160), gcvPA (WDJ61_15220); dihydrolipoyl dehydrogenase: lpdA (WDJ61_06100), lpdA (WDJ61_11955); glycine cleavage system T protein (aminomethyltransferase): gcvT (WDJ61_12165); glycine cleavage system H protein: gcvH (WDJ61_14780).
  Formate <=> CO2. Formate + NAD+ <=> H+ + CO2 + NADH (R00519, EC 1.17.1.9). Catalysed by formate dehydrogenase major subunit: fdhF (WDJ61_08365).
  L-Glutamate => L-Glutamine. ATP + L-Glutamate + Ammonia <=> ADP + Orthophosphate + L-Glutamine (R00253, EC 6.3.1.2). Catalysed by glutamine synthetase: glnA (WDJ61_05365), glnA (WDJ61_07385).
  N-Formylderivatives => Formate. Formamide + H2O <=> Formate + Ammonia (R00524, EC 3.5.1.49). Catalysed by formamidase: fmdA (WDJ61_10060).
  N-Formylderivatives => Formate. 10-Formyltetrahydrofolate + H2O <=> Formate + Tetrahydrofolate (R00944, EC 3.5.1.10). Catalysed by formyltetrahydrofolate deformylase: purU (WDJ61_17625).

Modules complete in this genome
  Glyoxylate cycle (M00012)
